One subsystem of EMBL GEMs Microbacterium esteraromaticum B Mb 05 01, a genome-scale metabolic model of Microbacterium esteraromaticum B Mb 05 01: 19 reactions and 21 genes.
The model file names no subsystems; reactions are grouped by the subsystem or pathway that their identifiers have in BiGG, VMH, KEGG or MetaCyc, so a group may be only a fragment of its pathway.

reaction | equation | compartment | EC | gene rule | PMID
Anthranilate phosphoribosyltransferase | Anthranilate + 5-Phospho-alpha-D-ribose 1-diphosphate → Diphosphate + N-(5-Phospho-D-ribosyl)anthranilate | cytosol | 2.4.2.18 | WP_087129826.1 | -
Phosphoribosylanthranilate isomerase (irreversible) | N-(5-Phospho-D-ribosyl)anthranilate → 1-(2-Carboxyphenylamino)-1-deoxy-D-ribulose 5-phosphate | cytosol | 5.3.1.24 | WP_087133204.1 | -
Indole-3-glycerol-phosphate synthase | 1-(2-Carboxyphenylamino)-1-deoxy-D-ribulose 5-phosphate + H+ → C'-(3-Indolyl)-glycerol 3-phosphate + CO2 + H2O | cytosol | 4.1.1.48 | WP_087130087.1 | -
Tryptophan synthase (indoleglycerol phosphate) | C'-(3-Indolyl)-glycerol 3-phosphate + L-Serine → Glyceraldehyde 3-phosphate + H2O + L-Tryptophan | cytosol | 4.2.1.20 | WP_087130085.1 and WP_087130086.1 | -
Tryptophan synthase (indoleglycerol phosphate) | C'-(3-Indolyl)-glycerol 3-phosphate → Glyceraldehyde 3-phosphate + Indole | cytosol | 4.2.1.20 | WP_087130085.1 and WP_087130086.1 | -
Tryptophan synthase (indole) | Indole + L-Serine → H2O + L-Tryptophan | cytosol | 4.2.1.20 | WP_087130085.1 and WP_087130086.1 | -
3-deoxy-D-arabino-heptulosonate 7-phosphate synthetase | D-Erythrose 4-phosphate + H2O + Phosphoenolpyruvate → 2-Dehydro-3-deoxy-D-arabino-heptonate 7-phosphate + Phosphate | cytosol | 2.5.1.54 | WP_087129606.1 or WP_087129861.1 | -
3-dehydroquinate synthase | 2-Dehydro-3-deoxy-D-arabino-heptonate 7-phosphate → 3-Dehydroquinate + Phosphate | cytosol | 4.2.3.4 | WP_087130111.1 | -
3-dehydroquinate dehydratase, irreversible | 3-Dehydroquinate → 3-Dehydroshikimate + H2O | cytosol | 4.2.1.10 | WP_087130110.1 or WP_087130591.1 | -
Shikimate dehydrogenase | 3-Dehydroshikimate + H+ + Nicotinamide adenine dinucleotide phosphate - reduced ⇌ Nicotinamide adenine dinucleotide phosphate + Shikimate | cytosol | 1.1.1.282 | WP_087130113.1 | -
Shikimate kinase | ATP + Shikimate → ADP + H+ + Shikimate 5-phosphate | cytosol | 2.7.1.71 | WP_087130259.1 | -
3-phosphoshikimate 1-carboxyvinyltransferase | Phosphoenolpyruvate + Shikimate 5-phosphate ⇌ 5-O-(1-Carboxyvinyl)-3-phosphoshikimate + Phosphate | cytosol | 2.5.1.19 | WP_087130766.1 or WP_087132338.1 | -
Chorismate synthase | 5-O-(1-Carboxyvinyl)-3-phosphoshikimate → Chorismate + Phosphate | cytosol | 4.2.3.5 | WP_087130112.1 | -
Chorismate mutase | Chorismate → Prephenate | cytosol | 5.4.99.5 | WP_087132043.1 | -
Prephenate dehydrogenase | Nicotinamide adenine dinucleotide + Prephenate → 3-(4-Hydroxyphenyl)pyruvate + CO2 + Nicotinamide adenine dinucleotide - reduced | cytosol | 1.3.1.12 | WP_087132043.1 or WP_087132338.1 | -
Indolepyruvate ferredoxin oxidoreductase (hydroxyphenylpyvurate) | 3-(4-Hydroxyphenyl)pyruvate + Coenzyme A + Ferredoxin (oxidized form 4:2) ⇌ CO2 + H+ + 4 Hydroxyphenylacetyl CoA C29H42N7O18P3S + Ferredoxin (reduced form 4:2) | cytosol | - | - | -
Tyrosine transaminase | 2-Oxoglutarate + L-Tyrosine ⇌ 3-(4-Hydroxyphenyl)pyruvate + L-Glutamate | cytosol | 2.6.1.1, 2.6.1.5, 2.6.1.57 | WP_087129641.1 or WP_087130428.1 or WP_087130665.1 or WP_087131237.1 | -
Phenylalanine transaminase | 2-Oxoglutarate + L-Phenylalanine ⇌ L-Glutamate + Phenylpyruvate | cytosol | 2.6.1.9 | WP_087129641.1 or WP_087130428.1 or WP_087130665.1 or WP_087131237.1 | -
Prephenate dehydratase | H+ + Prephenate → CO2 + H2O + Phenylpyruvate | cytosol | 4.2.1.91 | WP_087133042.1 | -

Subsystem: Tyrosine, Tryptophan, and Phenylalanine Metabolism